GDP-L-fucose biosynthesis via de novo pathway in Flavobacterium aquariorum

Class: Nucleotide-sugar biosynthesis. Proteins placed by automatic annotation (unreviewed entries).

Sub-pathway: GDP-L-fucose from GDP-alpha-D-mannose
Step 2 of 2: GDP-L-fucose synthase (EC 1.1.1.271). Genes: fcl (DOS84_15265, A0A2W7UB80)
  GDP-beta-L-fucose + NADP(+) = GDP-4-dehydro-alpha-D-rhamnose + NADPH + H(+) [RHEA:18885]
